Purine metabolism - Comamonas endophytica
KEGG pathway cenp00230
Organism: Comamonas endophytica (Prokaryotes > Bacteria > Betaproteobacteria > Comamonas)
Projected from a reference pathway through KEGG orthologs, so not all of it need apply to this organism.
Class: Metabolism > Nucleotide metabolism

## De novo purine biosynthesis, PRPP + glutamine => IMP (module M00048, complete in this genome)
1. 5-Phospho-alpha-D-ribose 1-diphosphate + L-Glutamine => 5-Phosphoribosylamine. 5-Phosphoribosylamine + Diphosphate + L-Glutamate <=> L-Glutamine + 5-Phospho-alpha-D-ribose 1-diphosphate + H2O (R01072, EC 2.4.2.14). Catalysed by amidophosphoribosyltransferase: purF (M9799_14515).
2. 5-Phosphoribosylamine => 5'-Phosphoribosylglycinamide. ATP + 5-Phosphoribosylamine + Glycine <=> ADP + Orthophosphate + 5'-Phosphoribosylglycinamide (R04144, EC 6.3.4.13). Catalysed by phosphoribosylamine---glycine ligase: purD (M9799_00465).
3. 5'-Phosphoribosylglycinamide => 5'-Phosphoribosyl-N-formylglycinamide. 10-Formyltetrahydrofolate + 5'-Phosphoribosylglycinamide <=> Tetrahydrofolate + 5'-Phosphoribosyl-N-formylglycinamide (R04325, EC 2.1.2.2). Catalysed by phosphoribosylglycinamide formyltransferase 1: purN (M9799_04730). Alternatively: Formate + ATP + 5'-Phosphoribosylglycinamide <=> ADP + Orthophosphate + 5'-Phosphoribosyl-N-formylglycinamide (R06974, EC 6.3.1.21). Catalysed by phosphoribosylglycinamide formyltransferase 2: purT (M9799_10030).
4. 5'-Phosphoribosyl-N-formylglycinamide => 2-(Formamido)-N1-(5'-phosphoribosyl)acetamidine. ATP + 5'-Phosphoribosyl-N-formylglycinamide + L-Glutamine + H2O <=> ADP + Orthophosphate + 2-(Formamido)-N1-(5'-phosphoribosyl)acetamidine + L-Glutamate (R04463, EC 6.3.5.3). Catalysed by phosphoribosylformylglycinamidine synthase: purL (M9799_02385).
5. 2-(Formamido)-N1-(5'-phosphoribosyl)acetamidine => Aminoimidazole ribotide. ATP + 2-(Formamido)-N1-(5'-phosphoribosyl)acetamidine <=> ADP + Orthophosphate + Aminoimidazole ribotide (R04208, EC 6.3.3.1). Catalysed by phosphoribosylformylglycinamidine cyclo-ligase: purM (M9799_12710).
6. Aminoimidazole ribotide => 5-Carboxyamino-1-(5-phospho-D-ribosyl)imidazole. ATP + Aminoimidazole ribotide + HCO3- <=> ADP + Orthophosphate + 5-Carboxyamino-1-(5-phospho-D-ribosyl)imidazole (R07404, EC 6.3.4.18). Catalysed by 5-(carboxyamino)imidazole ribonucleotide synthase: M9799_09195.
7. 5-Carboxyamino-1-(5-phospho-D-ribosyl)imidazole <=> 1-(5-Phospho-D-ribosyl)-5-amino-4-imidazolecarboxylate (R07405, EC 5.4.99.18). Catalysed by 5-(carboxyamino)imidazole ribonucleotide mutase: purE (M9799_09200).
8. 1-(5-Phospho-D-ribosyl)-5-amino-4-imidazolecarboxylate <=> 1-(5'-Phosphoribosyl)-5-amino-4-(N-succinocarboxamide)-imidazole. ATP + 1-(5-Phospho-D-ribosyl)-5-amino-4-imidazolecarboxylate + L-Aspartate <=> ADP + Orthophosphate + 1-(5'-Phosphoribosyl)-5-amino-4-(N-succinocarboxamide)-imidazole (R04591, EC 6.3.2.6). Catalysed by phosphoribosylaminoimidazole-succinocarboxamide synthase: M9799_09210.
9. 1-(5'-Phosphoribosyl)-5-amino-4-(N-succinocarboxamide)-imidazole <=> 1-(5'-Phosphoribosyl)-5-amino-4-imidazolecarboxamide. 1-(5'-Phosphoribosyl)-5-amino-4-(N-succinocarboxamide)-imidazole <=> Fumarate + 1-(5'-Phosphoribosyl)-5-amino-4-imidazolecarboxamide (R04559, EC 4.3.2.2). Catalysed by adenylosuccinate lyase: purB (M9799_08865).
10. 1-(5'-Phosphoribosyl)-5-amino-4-imidazolecarboxamide => 1-(5'-Phosphoribosyl)-5-formamido-4-imidazolecarboxamide. 10-Formyltetrahydrofolate + 1-(5'-Phosphoribosyl)-5-amino-4-imidazolecarboxamide <=> Tetrahydrofolate + 1-(5'-Phosphoribosyl)-5-formamido-4-imidazolecarboxamide (R04560, EC 2.1.2.3). Catalysed by phosphoribosylaminoimidazolecarboxamide formyltransferase / IMP cyclohydrolase: purH (M9799_11205).
11. 1-(5'-Phosphoribosyl)-5-formamido-4-imidazolecarboxamide <=> IMP. IMP + H2O <=> 1-(5'-Phosphoribosyl)-5-formamido-4-imidazolecarboxamide (R01127, EC 3.5.4.10). Catalysed by phosphoribosylaminoimidazolecarboxamide formyltransferase / IMP cyclohydrolase: purH.

## Adenine ribonucleotide degradation, AMP => Urate (module M00958, complete in this genome)
1. AMP => IMP. Reaction R00181. No gene is listed for this step.
2. IMP => Inosine. IMP + H2O <=> Inosine + Orthophosphate (R01126, EC 3.1.3.5). Catalysed by 5'/3'-nucleotidase: surE (M9799_03415); 5'-nucleotidase / UDP-sugar diphosphatase: M9799_01430.
3. From the substrate of step 1: AMP => Adenosine. AMP + H2O <=> Adenosine + Orthophosphate (R00183, EC 3.1.3.5). Catalysed by 5'/3'-nucleotidase: surE; 5'-nucleotidase / UDP-sugar diphosphatase: M9799_01430.
4. Adenosine => Inosine. Adenosine + H2O <=> Inosine + Ammonia (R01560, EC 3.5.4.4). Catalysed by purine-nucleoside/S-methyl-5'-thioadenosine phosphorylase / adenosine deaminase: pgeF (M9799_16595).
5. Inosine <=> Hypoxanthine. Inosine + Orthophosphate <=> Hypoxanthine + alpha-D-Ribose 1-phosphate (R01863, EC 2.4.2.1). Catalysed by purine-nucleoside/S-methyl-5'-thioadenosine phosphorylase / adenosine deaminase: pgeF; purine/pyrimidine-nucleoside phosphorylase: M9799_14485.
6. Hypoxanthine => Xanthine. Hypoxanthine + NAD+ + H2O <=> Xanthine + NADH + H+ (R01768, EC 1.17.1.4). Catalysed by xanthine dehydrogenase YagR molybdenum-binding subunit: M9799_18045; xanthine dehydrogenase YagS FAD-binding subunit: M9799_18040; xanthine dehydrogenase small subunit: xdhA (M9799_12490); xanthine dehydrogenase large subunit: xdhB (M9799_12485); xanthine dehydrogenase YagT iron-sulfur-binding subunit: paoA (M9799_18035).
7. Xanthine => Urate. Xanthine + NAD+ + H2O <=> Urate + NADH + H+ (R02103, EC 1.17.1.4). Catalysed by xanthine dehydrogenase YagR molybdenum-binding subunit: M9799_18045; xanthine dehydrogenase YagS FAD-binding subunit: M9799_18040; xanthine dehydrogenase small subunit: xdhA; xanthine dehydrogenase large subunit: xdhB; xanthine dehydrogenase YagT iron-sulfur-binding subunit: paoA.

## Guanine ribonucleotide biosynthesis, IMP => GDP,GTP (module M00050, complete in this genome)
1. IMP => Xanthosine 5'-phosphate. IMP + NAD+ + H2O <=> Xanthosine 5'-phosphate + NADH + H+ (R01130, EC 1.1.1.205). Catalysed by IMP dehydrogenase: guaB (M9799_14395).
2. Xanthosine 5'-phosphate => GMP. ATP + Xanthosine 5'-phosphate + Ammonia <=> AMP + Diphosphate + GMP (R01230, EC 6.3.5.2). Catalysed by GMP synthase (glutamine-hydrolysing): guaA (M9799_14400). Alternatively: ATP + Xanthosine 5'-phosphate + L-Glutamine + H2O <=> AMP + Diphosphate + GMP + L-Glutamate (R01231, EC 6.3.5.2). Catalysed by GMP synthase (glutamine-hydrolysing): guaA.
3. GMP <=> GDP. ATP + GMP <=> ADP + GDP (R00332, EC 2.7.4.8). Catalysed by guanylate kinase: gmk (M9799_11765).
4. GDP <=> GTP. ATP + GDP <=> ADP + GTP (R00330, EC 2.7.4.6). Catalysed by nucleoside-diphosphate kinase: ndk (M9799_03385).

## Adenine ribonucleotide biosynthesis, IMP => ADP,ATP (module M00049, complete in this genome)
1. IMP => N6-(1,2-Dicarboxyethyl)-AMP. GTP + IMP + L-Aspartate <=> GDP + Orthophosphate + N6-(1,2-Dicarboxyethyl)-AMP (R01135, EC 6.3.4.4). Catalysed by adenylosuccinate synthase: M9799_03315.
2. N6-(1,2-Dicarboxyethyl)-AMP => AMP. N6-(1,2-Dicarboxyethyl)-AMP <=> Fumarate + AMP (R01083, EC 4.3.2.2). Catalysed by adenylosuccinate lyase: purB.
3. AMP <=> ADP. ATP + AMP <=> 2 ADP (R00127, EC 2.7.4.3). Catalysed by adenylate kinase: adk (M9799_15770).
4. ADP <=> ATP. ATP + NDP <=> ADP + Nucleoside triphosphate (R00331, EC 2.7.4.6). Catalysed by nucleoside-diphosphate kinase: ndk.

## Deoxyribonucleotide biosynthesis, ADP/GDP/CDP/UDP => dATP/dGTP/dCTP/dUTP (module M00053, complete in this genome)
1. ADP => dADP. dADP + Thioredoxin disulfide + H2O <=> Thioredoxin + ADP (R02017, EC 1.17.4.1). Catalysed by ribonucleoside-diphosphate reductase alpha chain: M9799_10850; ribonucleoside-diphosphate reductase beta chain: M9799_10845.
2. dADP <=> dATP. ATP + dADP <=> ADP + dATP (R01137, EC 2.7.4.6). Catalysed by nucleoside-diphosphate kinase: ndk.
3. New starting compound: GDP => dGDP. dGDP + Thioredoxin disulfide + H2O <=> GDP + Thioredoxin (R02019, EC 1.17.4.1). Catalysed by ribonucleoside-diphosphate reductase alpha chain: M9799_10850; ribonucleoside-diphosphate reductase beta chain: M9799_10845.
4. dGDP <=> dGTP. ATP + dGDP <=> ADP + dGTP (R01857, EC 2.7.4.6). Catalysed by nucleoside-diphosphate kinase: ndk.
5. New starting compound: CDP => dCDP. dCDP + Thioredoxin disulfide + H2O <=> Thioredoxin + CDP (R02024, EC 1.17.4.1). Catalysed by ribonucleoside-diphosphate reductase alpha chain: M9799_10850; ribonucleoside-diphosphate reductase beta chain: M9799_10845.
6. dCDP => dCTP. ATP + dCDP <=> ADP + dCTP (R02326, EC 2.7.4.6). Catalysed by nucleoside-diphosphate kinase: ndk.
7. New starting compound: UDP => dUDP. dUDP + Thioredoxin disulfide + H2O <=> Thioredoxin + UDP (R02018, EC 1.17.4.1). Catalysed by ribonucleoside-diphosphate reductase alpha chain: M9799_10850; ribonucleoside-diphosphate reductase beta chain: M9799_10845.
8. dUDP => dUTP. ATP + dUDP <=> ADP + dUTP (R02331, EC 2.7.4.6). Catalysed by nucleoside-diphosphate kinase: ndk.

## Guanine ribonucleotide degradation, GMP => Urate (module M00959, complete in this genome)
1. GMP => Guanosine. GMP + H2O <=> Guanosine + Orthophosphate (R01227, EC 3.1.3.5). Catalysed by 5'/3'-nucleotidase: surE; 5'-nucleotidase / UDP-sugar diphosphatase: M9799_01430.
2. Guanosine <=> Guanine. Guanosine + Orthophosphate <=> Guanine + alpha-D-Ribose 1-phosphate (R02147, EC 2.4.2.1). Catalysed by purine-nucleoside/S-methyl-5'-thioadenosine phosphorylase / adenosine deaminase: pgeF; purine/pyrimidine-nucleoside phosphorylase: M9799_14485.
3. Guanine => Xanthine. Guanine + H2O <=> Xanthine + Ammonia (R01676, EC 3.5.4.3). Catalysed by guanine deaminase: guaD (M9799_12540), guaD (M9799_13920).
4. Xanthine => Urate. Reaction R02103 (M9799_18045, M9799_18040, xdhA, xdhB, paoA), as in step 7 of module M00958.

## Purine degradation, xanthine => urea (module M00546, partly present)
1. Xanthine => Urate. Reaction R02103 (M9799_18045, M9799_18040, xdhA, xdhB, paoA), as in step 7 of module M00958.
2. Urate => 5-Hydroxyisourate. Urate + NADH + H+ + Oxygen <=> 5-Hydroxyisourate + NAD+ + H2O (R09514, EC 1.14.13.113). Catalysed by FAD-dependent urate hydroxylase: M9799_16480.
3. 5-Hydroxyisourate => 5-Hydroxy-2-oxo-4-ureido-2,5-dihydro-1H-imidazole-5-carboxylate. 5-Hydroxyisourate + H2O <=> 5-Hydroxy-2-oxo-4-ureido-2,5-dihydro-1H-imidazole-5-carboxylate (R06601, EC 3.5.2.17). Catalysed by 5-hydroxyisourate hydrolase: uraH (M9799_12425).
4. 5-Hydroxy-2-oxo-4-ureido-2,5-dihydro-1H-imidazole-5-carboxylate => (S)-Allantoin. Reaction R06604. No gene is listed for this step.
5. (S)-Allantoin <=> Allantoate. (S)-Allantoin + H2O <=> Allantoate (R02425, EC 3.5.2.5). Catalysed by allantoinase: M9799_06925, puuE (M9799_12415).
6. Allantoate <=> Urea. Reaction R02422. No gene is listed for this step.

## Further reactions
- D-Ribose 5-phosphate => 5-Phospho-alpha-D-ribose 1-diphosphate. ATP + D-Ribose 5-phosphate <=> AMP + 5-Phospho-alpha-D-ribose 1-diphosphate (R01049, EC 2.7.6.1). Catalysed by ribose-phosphate pyrophosphokinase: M9799_05010.
- 1-(5'-Phosphoribosyl)-5-amino-4-imidazolecarboxamide <=> 5-Amino-4-imidazolecarboxyamide. 1-(5'-Phosphoribosyl)-5-amino-4-imidazolecarboxamide + Diphosphate <=> 5-Amino-4-imidazolecarboxyamide + 5-Phospho-alpha-D-ribose 1-diphosphate (R04378, EC 2.4.2.7). Catalysed by adenine phosphoribosyltransferase: M9799_08565.
- AMP => Adenine. AMP + H2O <=> Adenine + D-Ribose 5-phosphate (R00182, EC 3.2.2.4). Catalysed by AMP nucleosidase: M9799_10035.
- Adenine => Hypoxanthine. Adenine + H2O <=> Hypoxanthine + Ammonia (R01244, EC 3.5.4.2). Catalysed by adenine deaminase: M9799_12530.
- dAMP <=> dADP. ATP + dAMP <=> ADP + dADP (R01547, EC 2.7.4.3). Catalysed by adenylate kinase: adk.
- dAMP <=> Deoxyadenosine. dAMP + H2O <=> Deoxyadenosine + Orthophosphate (R02088, EC 3.1.3.5). Catalysed by 5'/3'-nucleotidase: surE; 5'-nucleotidase / UDP-sugar diphosphatase: M9799_01430.
- AMP <=> Adenine. AMP + Diphosphate <=> Adenine + 5-Phospho-alpha-D-ribose 1-diphosphate (R00190, EC 2.4.2.7). Catalysed by adenine phosphoribosyltransferase: M9799_08565.
- Adenosine <=> AMP. ATP + Adenosine <=> ADP + AMP (R00185, EC 2.7.1.20). Catalysed by adenosine kinase: M9799_10825.
- Adenosine <=> Adenine. Adenosine + Orthophosphate <=> Adenine + alpha-D-Ribose 1-phosphate (R01561, EC 2.4.2.1). Catalysed by purine-nucleoside/S-methyl-5'-thioadenosine phosphorylase / adenosine deaminase: pgeF; purine/pyrimidine-nucleoside phosphorylase: M9799_14485.
- Xanthosine 5'-phosphate => Xanthosine. Xanthosine 5'-phosphate + H2O <=> Xanthosine + Orthophosphate (R02719, EC 3.1.3.5). Catalysed by 5'/3'-nucleotidase: surE; 5'-nucleotidase / UDP-sugar diphosphatase: M9799_01430.
- Xanthosine <=> Xanthine. Xanthosine + Orthophosphate <=> Xanthine + alpha-D-Ribose 1-phosphate (R02297, EC 2.4.2.1). Catalysed by purine/pyrimidine-nucleoside phosphorylase: M9799_14485.
- (S)-Allantoin <=> (R)(-)-Allantoin (R03925, EC 5.1.99.3). Catalysed by allantoin racemase: M9799_14795, M9799_14810.
- (S)-Ureidoglycolate <=> Urea + Glyoxylate. (S)-Ureidoglycolate <=> Glyoxylate + Urea (R00776, EC 4.3.2.3). Catalysed by ureidoglycolate lyase: M9799_06930.
- Urea => HCO3- + Ammonia. Urea + 2 H2O <=> HCO3- + 2 Ammonia (R13420, EC 3.5.1.5). Catalysed by urease subunit alpha: ureC (M9799_12280); urease subunit beta: M9799_12285; urease subunit gamma: M9799_12295.
- Oxamate => Oxalate + Ammonia. Oxamate + H2O <=> Oxalate + Ammonia (R11617, EC 3.5.1.126). Catalysed by oxamate amidohydrolase: M9799_09985.
- P1,P4-Bis(5'-adenosyl)tetraphosphate => ADP. P1,P4-Bis(5'-adenosyl)tetraphosphate + H2O <=> 2 ADP (R00125, EC 3.6.1.41). Catalysed by bis(5'-nucleosyl)-tetraphosphatase (symmetrical): M9799_12610.
- GMP => IMP. IMP + Ammonia + NADP+ <=> GMP + NADPH + H+ (R01134, EC 1.7.1.7). Catalysed by GMP reductase: M9799_04540.
- dGTP => dGMP. dGTP + H2O <=> dGMP + Diphosphate (R01855, EC 3.6.1.-). Catalysed by XTP/dITP diphosphohydrolase: M9799_11785.
- dGMP <=> Deoxyguanosine. dGMP + H2O <=> Deoxyguanosine + Orthophosphate (R01968, EC 3.1.3.5). Catalysed by 5'/3'-nucleotidase: surE; 5'-nucleotidase / UDP-sugar diphosphatase: M9799_01430.
- dGMP <=> dGDP. ATP + dGMP <=> ADP + dGDP (R02090, EC 2.7.4.8). Catalysed by guanylate kinase: gmk.
- N6-Succino-2-amino-2'-deoxyadenylate => dZMP. N6-Succino-2-amino-2'-deoxyadenylate <=> dZMP + Fumarate (R12851, EC 4.3.2.2). Catalysed by adenylosuccinate lyase: purB.
- dZMP => dZDP. dZMP + ATP <=> dZDP + ADP (R12852, EC 2.7.4.8). Catalysed by guanylate kinase: gmk.
- dZDP => dZTP. dZDP + ATP <=> dZTP + ADP (R12853, EC 2.7.4.6). Catalysed by nucleoside-diphosphate kinase: ndk.
- dGTP => Deoxyguanosine. dGTP + H2O <=> Deoxyguanosine + Triphosphate (R01856, EC 3.1.5.1). Catalysed by dGTPase: M9799_05615.
- GTP => Guanosine 3'-diphosphate 5'-triphosphate. ATP + GTP <=> AMP + Guanosine 3'-diphosphate 5'-triphosphate (R00429, EC 2.7.6.5). Catalysed by GTP pyrophosphokinase: M9799_01795; GTP diphosphokinase / guanosine-3',5'-bis(diphosphate) 3'-diphosphatase: M9799_11755; GTP pyrophosphokinase: M9799_07500.
- Guanosine 3'-diphosphate 5'-triphosphate <=> Guanosine 3',5'-bis(diphosphate). Guanosine 3'-diphosphate 5'-triphosphate + H2O <=> Guanosine 3',5'-bis(diphosphate) + Orthophosphate (R03409, EC 3.6.1.11, 3.6.1.40). Catalysed by exopolyphosphatase / guanosine-5'-triphosphate,3'-diphosphate pyrophosphatase: M9799_02710, M9799_02720.
- Guanosine 3',5'-bis(diphosphate) <=> GDP. Guanosine 3',5'-bis(diphosphate) + H2O <=> GDP + Diphosphate (R00336, EC 3.1.7.2). Catalysed by GTP diphosphokinase / guanosine-3',5'-bis(diphosphate) 3'-diphosphatase: M9799_11755.
- IDP <=> ITP. ATP + IDP <=> ADP + ITP (R00722, EC 2.7.4.6). Catalysed by nucleoside-diphosphate kinase: ndk.
- ITP => IMP. ITP + H2O <=> IMP + Diphosphate (R00720, EC 3.6.1.66). Catalysed by XTP/dITP diphosphohydrolase: M9799_11785.
- XTP => Xanthosine 5'-phosphate. XTP + H2O <=> Xanthosine 5'-phosphate + Diphosphate (R02720, EC 3.6.1.66). Catalysed by XTP/dITP diphosphohydrolase: M9799_11785.
- dIDP <=> dITP. ATP + dIDP <=> ADP + dITP (R03530, EC 2.7.4.6). Catalysed by nucleoside-diphosphate kinase: ndk.
- dITP => 2'-Deoxyinosine 5'-phosphate. dITP + H2O <=> 2'-Deoxyinosine 5'-phosphate + Diphosphate (R03531, EC 3.6.1.66). Catalysed by XTP/dITP diphosphohydrolase: M9799_11785.
- 2',3'-Cyclic AMP => 3'-AMP. 2',3'-Cyclic AMP + H2O <=> 3'-AMP (R03537, EC 3.1.4.16). Catalysed by 2',3'-cyclic-nucleotide 2'-phosphodiesterase / 3'-nucleotidase: M9799_19420.
- 3'-AMP => Adenosine. 3'-AMP + H2O <=> Adenosine + Orthophosphate (R01562, EC 3.1.3.6). Catalysed by 2',3'-cyclic-nucleotide 2'-phosphodiesterase / 3'-nucleotidase: M9799_19420; 5'/3'-nucleotidase: surE.
- 2',3'-Cyclic GMP => Guanosine 3'-phosphate. 2',3'-Cyclic GMP + H2O <=> Guanosine 3'-phosphate (R05135, EC 3.1.4.16). Catalysed by 2',3'-cyclic-nucleotide 2'-phosphodiesterase / 3'-nucleotidase: M9799_19420.
- Guanosine 3'-phosphate => Guanosine. Guanosine 3'-phosphate + H2O <=> Guanosine + Orthophosphate (R02148, EC 3.1.3.6). Catalysed by 2',3'-cyclic-nucleotide 2'-phosphodiesterase / 3'-nucleotidase: M9799_19420; 5'/3'-nucleotidase: surE.
- Sulfate => Adenylyl sulfate. ATP + Sulfate <=> Diphosphate + Adenylyl sulfate (R00529, EC 2.7.7.4). Catalysed by sulfate adenylyltransferase subunit 1: M9799_00975; sulfate adenylyltransferase subunit 2: cysD (M9799_00970).
- Adenylyl sulfate => 3'-Phosphoadenylyl sulfate. ATP + Adenylyl sulfate <=> ADP + 3'-Phosphoadenylyl sulfate (R00509, EC 2.7.1.25). Catalysed by adenylylsulfate kinase: cysC (M9799_15285), cysC (M9799_19290).

## Modules complete in this genome
- De novo purine biosynthesis, PRPP + glutamine => IMP (M00048)
- Adenine ribonucleotide biosynthesis, IMP => ADP,ATP (M00049)
- Guanine ribonucleotide biosynthesis, IMP => GDP,GTP (M00050)
- Deoxyribonucleotide biosynthesis, ADP/GDP/CDP/UDP => dATP/dGTP/dCTP/dUTP (M00053)
- PRPP biosynthesis, ribose-5P => PRPP (M00005)
- Guanine ribonucleotide degradation, GMP => Urate (M00959)
- Adenine ribonucleotide degradation, AMP => Urate (M00958)
